Organism: Pseudomonas moorei. Proteins placed by automatic annotation (unreviewed entries).

Sub-pathway: phenylpyruvate from prephenate
Step 1 of 1: prephenate dehydratase (EC 4.2.1.51); chorismate mutase (EC 5.4.99.5). Genes: SAMN04490195_0967 (A0A1H0Z237)
  prephenate + H(+) = 3-phenylpyruvate + CO2 + H2O [RHEA:21648]
  chorismate = prephenate [RHEA:13897]

Pathway: L-phenylalanine biosynthesis (amino-acid biosynthesis) in Pseudomonas moorei.
